Transport, periplasmatic in Photorhabdus luminescens H1 H1 C1 (part 2 of 2)
Subsystem of AGORA2 Photorhabdus luminescens H1 H1 C1, a genome-scale metabolic model of Photorhabdus luminescens H1 H1 C1, version 2.01. It holds 256 reactions.
Reactions are grouped by the subsystem they have in other AGORA2 strains.

reaction | equation | compartment | EC | gene rule | PMID
HDCAtex: Hexadecanoate (n-C16:0) diffusion extracellular to periplasm | Hexadecanoate (n-C16:0) [extracellular] ⇌ Hexadecanoate (n-C16:0) [periplasm] | several | - | - | -
HDCAt2pp: Hexadecanoate transport via proton symport, periplasmatic | proton [periplasm] + Hexadecanoate (n-C16:0) [periplasm] → proton [cytoplasm] + Hexadecanoate (n-C16:0) [cytoplasm] | several | - | - | -
HG2abcpp: Mercury (Hg+2) ABC transporter, periplasmatic | ATP [cytoplasm] + Water [cytoplasm] + Hg2+ [cytoplasm] → ADP [cytoplasm] + proton [cytoplasm] + Hg2+ [periplasm] + hydrogenphosphate [cytoplasm] | several | - | - | -
HG2tex: Hg2+ diffusion extracellular to periplasm | Hg2+ [extracellular] ⇌ Hg2+ [periplasm] | several | - | - | -
Htex: proton diffusion extracellular to periplasm | proton [extracellular] ⇌ proton [periplasm] | several | - | - | -
ILE_Ltex: L-isoleucine diffusion extracellular to periplasm | L-isoleucine [extracellular] ⇌ L-isoleucine [periplasm] | several | - | - | -
ILEabcpp: L-isoleucine transport via ABC system, periplasmatic | ATP [cytoplasm] + Water [cytoplasm] + L-isoleucine [periplasm] → ADP [cytoplasm] + proton [cytoplasm] + L-isoleucine [cytoplasm] + hydrogenphosphate [cytoplasm] | several | - | - | -
ILEt2rpp: L-isoleucine reversible transport via proton symport, periplasmatic | proton [periplasm] + L-isoleucine [periplasm] ⇌ proton [cytoplasm] + L-isoleucine [cytoplasm] | several | - | - | -
INDOLEtex: Indole diffusion extracellular to periplasm | Indole [extracellular] ⇌ Indole [periplasm] | several | - | - | -
INDOLEt2rpp: Indole transport via proton symport, reversible, periplasmatic | proton [periplasm] + Indole [periplasm] ⇌ proton [cytoplasm] + Indole [cytoplasm] | several | - | - | -
INOSTtex: myo-inositol diffusion extracellular to periplasm | myo-inositol [extracellular] ⇌ myo-inositol [periplasm] | several | - | - | -
INSTt2rpp: Transport of Inositol via Proton Symport, periplasmatic | proton [periplasm] + myo-inositol [periplasm] ⇌ proton [cytoplasm] + myo-inositol [cytoplasm] | several | - | - | -
Ktex: potassium diffusion extracellular to periplasm | potassium [extracellular] ⇌ potassium [periplasm] | several | - | - | -
Kt1rpp: potassium transport via uniport reversible (facilitated diffusion), periplasmatic | potassium [periplasm] ⇌ potassium [cytoplasm] | several | - | - | -
Kt3pp: potassium proton antiporter irreversible, periplasmatic | proton [periplasm] + potassium [cytoplasm] → proton [cytoplasm] + potassium [periplasm] | several | - | - | -
LAC_Dtex: D-lactate diffusion extracellular to periplasm | D-lactate [extracellular] ⇌ D-lactate [periplasm] | several | - | - | -
D_LACt2pp: D-Lactate Transport via Proton Symport, periplasmatic | proton [periplasm] + D-lactate [periplasm] ⇌ proton [cytoplasm] + D-lactate [cytoplasm] | several | - | - | -
LEU_Ltex: L-leucine diffusion extracellular to periplasm | L-leucine [extracellular] ⇌ L-leucine [periplasm] | several | - | - | -
LEUabcpp: L-leucine transport via ABC system, periplasmatic | ATP [cytoplasm] + Water [cytoplasm] + L-leucine [periplasm] → ADP [cytoplasm] + proton [cytoplasm] + L-leucine [cytoplasm] + hydrogenphosphate [cytoplasm] | several | - | - | -
LEUt2rpp: L-leucine reversible transport via proton symport, periplasmatic | proton [periplasm] + L-leucine [periplasm] ⇌ proton [cytoplasm] + L-leucine [cytoplasm] | several | - | - | -
LYS_Ltex: L-lysine diffusion extracellular to periplasm | L-lysine [extracellular] ⇌ L-lysine [periplasm] | several | - | - | -
LYSt2rpp: L-lysine reversible transport via proton symport, periplasmatic | proton [periplasm] + L-lysine [periplasm] ⇌ proton [cytoplasm] + L-lysine [cytoplasm] | several | - | - | -
LYSt3pp: L-lysine transport out via proton antiport (cytoplasm to extracellular), periplasmatic | proton [periplasm] + L-lysine [cytoplasm] → proton [cytoplasm] + L-lysine [periplasm] | several | - | - | -
MALTHXtex: Maltohexaose diffusion extracellular to periplasm | Maltohexaose [extracellular] ⇌ Maltohexaose [periplasm] | several | - | - | -
MALTHXabcpp: maltohexaose transport via ABC system, periplasmatic | ATP [cytoplasm] + Water [cytoplasm] + Maltohexaose [periplasm] → ADP [cytoplasm] + proton [cytoplasm] + Maltohexaose [cytoplasm] + hydrogenphosphate [cytoplasm] | several | - | - | -
MALTTRtex: maltotriose diffusion extracellular to periplasm | maltotriose [extracellular] ⇌ maltotriose [periplasm] | several | - | - | -
MALTTRabcpp: Maltotriose transport via ABC system, periplasmatic | ATP [cytoplasm] + Water [cytoplasm] + maltotriose [periplasm] → ADP [cytoplasm] + proton [cytoplasm] + maltotriose [cytoplasm] + hydrogenphosphate [cytoplasm] | several | 3.6.3 | - | -
MALTtex: Maltose diffusion extracellular to periplasm | Maltose [extracellular] ⇌ Maltose [periplasm] | several | - | - | -
MALTabcpp: maltose transport via ABC system, periplasmatic | ATP [cytoplasm] + Water [cytoplasm] + Maltose [periplasm] → ADP [cytoplasm] + proton [cytoplasm] + Maltose [cytoplasm] + hydrogenphosphate [cytoplasm] | several | 3.6.3.19 | - | -
MALTptspp: maltose transport via PEP:Pyr PTS, periplasmatic | Maltose [periplasm] + Phosphoenolpyruvate [cytoplasm] → Maltose 6-phosphate [cytoplasm] + Pyruvate [cytoplasm] | several | - | - | -
MAL_Ltex: (S)-malate(2-) diffusion extracellular to periplasm | L-malate [extracellular] ⇌ L-malate [periplasm] | several | - | - | -
MALt2_2pp: Malate transport via proton symport (2 H), periplasmatic | 2 proton [periplasm] + L-malate [periplasm] → 2 proton [cytoplasm] + L-malate [cytoplasm] | several | - | - | -
MANtex: D-Mannose diffusion extracellular to periplasm | D-Mannose [extracellular] ⇌ D-Mannose [periplasm] | several | - | - | -
MANabcpp: mannose transport via ABC transporter, periplasmatic | ATP [cytoplasm] + Water [cytoplasm] + D-Mannose [periplasm] → ADP [cytoplasm] + proton [cytoplasm] + D-Mannose [cytoplasm] + hydrogenphosphate [cytoplasm] | several | - | - | -
MANptspp: D-mannose transport via PEP:Pyr PTS, periplasmatic | D-Mannose [periplasm] + Phosphoenolpyruvate [cytoplasm] → D-Mannose 6-phosphate [cytoplasm] + Pyruvate [cytoplasm] | several | - | - | -
METALAtex: L-methionyl-L-alanine diffusion extracellular to periplasm | L-methionyl-L-alanine [extracellular] ⇌ L-methionyl-L-alanine [periplasm] | several | - | - | -
METALAabcpp: L-methionyl-L-alanine transport via ABC system, periplasmatic | ATP [cytoplasm] + Water [cytoplasm] + L-methionyl-L-alanine [periplasm] → ADP [cytoplasm] + proton [cytoplasm] + L-methionyl-L-alanine [cytoplasm] + hydrogenphosphate [cytoplasm] | several | - | - | -
METSOX_R_Ltex: L-methionine-R-sulfoxide diffusion extracellular to periplasm | L-methionine-R-sulfoxide [extracellular] ⇌ L-methionine-R-sulfoxide [periplasm] | several | - | - | -
METSOX2abcpp: L-methionine R-oxide transport via ABC system, periplasmatic | ATP [cytoplasm] + Water [cytoplasm] + L-methionine-R-sulfoxide [periplasm] → ADP [cytoplasm] + proton [cytoplasm] + L-methionine-R-sulfoxide [cytoplasm] + hydrogenphosphate [cytoplasm] | several | - | - | -
METSOX_S_Ltex: L-Methionine Sulfoxide diffusion extracellular to periplasm | L-Methionine Sulfoxide [extracellular] ⇌ L-Methionine Sulfoxide [periplasm] | several | - | - | -
METSOX1abcpp: L-methionine S-oxide transport via ABC system, periplasmatic | ATP [cytoplasm] + Water [cytoplasm] + L-Methionine Sulfoxide [periplasm] → ADP [cytoplasm] + proton [cytoplasm] + L-Methionine Sulfoxide [cytoplasm] + hydrogenphosphate [cytoplasm] | several | - | - | -
MET_Dtex: D-Methionine diffusion extracellular to periplasm | D-Methionine [extracellular] ⇌ D-Methionine [periplasm] | several | - | - | -
METDabcpp: D-methionine transport via ABC system, periplasmatic | ATP [cytoplasm] + Water [cytoplasm] + D-Methionine [periplasm] → ADP [cytoplasm] + proton [cytoplasm] + D-Methionine [cytoplasm] + hydrogenphosphate [cytoplasm] | several | - | - | -
MET_Ltex: L-methionine diffusion extracellular to periplasm | L-methionine [extracellular] ⇌ L-methionine [periplasm] | several | - | - | -
METabcpp: L-methionine transport via ABC system, periplasmatic | ATP [cytoplasm] + Water [cytoplasm] + L-methionine [periplasm] → ADP [cytoplasm] + proton [cytoplasm] + L-methionine [cytoplasm] + hydrogenphosphate [cytoplasm] | several | - | - | -
MG2tex: magnesium diffusion extracellular to periplasm | magnesium [extracellular] ⇌ magnesium [periplasm] | several | - | - | -
MG2abcpp: magnesium transport via ABC system, periplasmatic | ATP [cytoplasm] + Water [cytoplasm] + magnesium [periplasm] → ADP [cytoplasm] + proton [cytoplasm] + magnesium [cytoplasm] + hydrogenphosphate [cytoplasm] | several | - | - | -
MGt5pp: magnesium transport in/out via permease (no H+), periplasmatic | magnesium [cytoplasm] ⇌ magnesium [periplasm] | several | - | - | -
MN2tex: Mn2+ diffusion extracellular to periplasm | Mn2+ [extracellular] ⇌ Mn2+ [periplasm] | several | - | - | -
MNabcpp: manganese transport via ABC system, periplasmatic | ATP [cytoplasm] + Water [cytoplasm] + Mn2+ [periplasm] → ADP [cytoplasm] + proton [cytoplasm] + Mn2+ [cytoplasm] + hydrogenphosphate [cytoplasm] | several | - | - | -
MNLtex: D-Mannitol diffusion extracellular to periplasm | D-Mannitol [extracellular] ⇌ D-Mannitol [periplasm] | several | - | - | -
MNLptspp: mannitol transport via PEP:Pyr PTS, periplasmatic | D-Mannitol [periplasm] + Phosphoenolpyruvate [cytoplasm] → D-Mannitol 1-phosphate [cytoplasm] + Pyruvate [cytoplasm] | several | - | - | -
NA1tex: Sodium diffusion extracellular to periplasm | Sodium [extracellular] ⇌ Sodium [periplasm] | several | - | - | -
NAt3_1pp: Sodium Proton Antiporter (H:Na Is 1:1), periplasmatic | proton [periplasm] + Sodium [cytoplasm] ⇌ proton [cytoplasm] + Sodium [periplasm] | several | - | - | -
NH4tbpp: Transport of Ammonium ion, periplasmatic | Ammonium [periplasm] ⇌ Ammonium [cytoplasm] | several | - | - | -
NH4tex: Ammonium diffusion extracellular to periplasm | Ammonium [extracellular] ⇌ Ammonium [periplasm] | several | - | - | -
NI2tex: nickel diffusion extracellular to periplasm | nickel [extracellular] ⇌ nickel [periplasm] | several | - | - | -
NIabcpp: nickel transport via ABC system, periplasmatic | ATP [cytoplasm] + Water [cytoplasm] + nickel [periplasm] → ADP [cytoplasm] + proton [cytoplasm] + nickel [cytoplasm] + hydrogenphosphate [cytoplasm] | several | - | - | -
NMNtex: NMN diffusion extracellular to periplasm | NMN [extracellular] ⇌ NMN [periplasm] | several | - | - | -
NMNPpp: NMN permease, periplasmatic | NMN [periplasm] → NMN [cytoplasm] | several | - | - | -
O2t5ipp: O2 transport in via diffusion, periplasmatic | O2 [periplasm] → O2 [cytoplasm] | several | - | - | -
O2tex: O2 diffusion extracellular to periplasm | O2 [extracellular] ⇌ O2 [periplasm] | several | - | - | -
OCDCAtex: octadecanoate (n-C18:0) diffusion extracellular to periplasm | octadecanoate (n-C18:0) [extracellular] ⇌ octadecanoate (n-C18:0) [periplasm] | several | - | - | -
OCDCAt2pp: Octadecanoate transport via proton symport, periplasmatic | proton [periplasm] + octadecanoate (n-C18:0) [periplasm] → proton [cytoplasm] + octadecanoate (n-C18:0) [cytoplasm] | several | - | - | -
PBtex: Lead diffusion extracellular to periplasm | Lead [extracellular] ⇌ Lead [periplasm] | several | - | - | -
PBtpp: Lead (Pb+2) ABC transporter, periplasmatic | ATP [cytoplasm] + Water [cytoplasm] + Lead [cytoplasm] → ADP [cytoplasm] + proton [cytoplasm] + Lead [periplasm] + hydrogenphosphate [cytoplasm] | several | - | - | -
PHEMEtex: Protoheme diffusion extracellular to periplasm | Protoheme [extracellular] ⇌ Protoheme [periplasm] | several | - | - | -
HEMEtipp: Heme transport via ABC system, periplasmatic | ATP [cytoplasm] + Water [cytoplasm] + Protoheme [periplasm] → ADP [cytoplasm] + proton [cytoplasm] + Protoheme [cytoplasm] + hydrogenphosphate [cytoplasm] | several | - | - | -
PHE_Ltex: L-phenylalanine diffusion extracellular to periplasm | L-phenylalanine [extracellular] ⇌ L-phenylalanine [periplasm] | several | - | - | -
PHEt2rpp: L-phenylalanine reversible transport via proton symport, periplasmatic | proton [periplasm] + L-phenylalanine [periplasm] ⇌ proton [cytoplasm] + L-phenylalanine [cytoplasm] | several | - | - | -
PIabcpp: phosphate transport via ABC system, periplasmatic | ATP [cytoplasm] + Water [cytoplasm] + hydrogenphosphate [periplasm] → ADP [cytoplasm] + proton [cytoplasm] + 2 hydrogenphosphate [cytoplasm] | several | - | - | -
PIt6bpp: Transport of Orthophosphate, periplasmatic | proton [periplasm] + hydrogenphosphate [periplasm] ⇌ proton [cytoplasm] + hydrogenphosphate [cytoplasm] | several | - | - | -
PItex: hydrogenphosphate diffusion extracellular to periplasm | hydrogenphosphate [extracellular] ⇌ hydrogenphosphate [periplasm] | several | - | - | -
PNTO_Rtex: (R)-Pantothenate diffusion extracellular to periplasm | (R)-Pantothenate [extracellular] ⇌ (R)-Pantothenate [periplasm] | several | - | - | -
PNTOt4pp: Pantothenate sodium symporter, periplasmatic | Sodium [periplasm] + (R)-Pantothenate [periplasm] → Sodium [cytoplasm] + (R)-Pantothenate [cytoplasm] | several | - | - | -
PPIt2epp: Diphosphate export via proton symport, periplasmatic | proton [cytoplasm] + Diphosphate [cytoplasm] → proton [periplasm] + Diphosphate [periplasm] | several | - | - | -
PPItex: Diphosphate diffusion extracellular to periplasm | Diphosphate [extracellular] ⇌ Diphosphate [periplasm] | several | - | - | -
PPPNtex: Phenylpropanoate diffusion extracellular to periplasm | Phenylpropanoate [extracellular] ⇌ Phenylpropanoate [periplasm] | several | - | - | -
PPPNt2rpp: 3-phenylpropionate transport via proton symport, reversible, periplasmatic | proton [periplasm] + Phenylpropanoate [periplasm] ⇌ proton [cytoplasm] + Phenylpropanoate [cytoplasm] | several | - | - | -
PRO_Ltex: L-proline diffusion extracellular to periplasm | L-proline [extracellular] ⇌ L-proline [periplasm] | several | - | - | -
PROPAT4tepp: Transport of Proline via Pat4, periplasmatic | L-proline [periplasm] ⇌ L-proline [cytoplasm] | several | - | - | -
PROabcpp: L-proline transport via ABC system, periplasmatic | ATP [cytoplasm] + Water [cytoplasm] + L-proline [periplasm] → ADP [cytoplasm] + proton [cytoplasm] + hydrogenphosphate [cytoplasm] + L-proline [cytoplasm] | several | - | - | -
PROt2pp: L proline transport in via proton symport, periplasmatic | proton [periplasm] + L-proline [periplasm] → proton [cytoplasm] + L-proline [cytoplasm] | several | - | - | -
PROt4pp: Na+/Proline-L Symporter, periplasmatic | Sodium [periplasm] + L-proline [periplasm] → Sodium [cytoplasm] + L-proline [cytoplasm] | several | - | - | -
RIBFLVtex: Riboflavin diffusion extracellular to periplasm | Riboflavin [extracellular] ⇌ Riboflavin [periplasm] | several | - | - | -
RIBFLVt2rpp: riboflavin transport in via proton symport reversible, periplasmatic | proton [periplasm] + Riboflavin [periplasm] ⇌ proton [cytoplasm] + Riboflavin [cytoplasm] | several | - | - | -
RIB_Dtex: D-ribose diffusion extracellular to periplasm | D-ribose [extracellular] ⇌ D-ribose [periplasm] | several | - | - | -
RIBabcpp: D-ribose transport via ABC system, periplasmatic | ATP [cytoplasm] + Water [cytoplasm] + D-ribose [periplasm] → ADP [cytoplasm] + proton [cytoplasm] + hydrogenphosphate [cytoplasm] + D-ribose [cytoplasm] | several | 3.6.3.17 | - | -
RIBABCtepp: D-ribose transport out via ABC system, periplasmatic | ATP [cytoplasm] + Water [cytoplasm] + D-ribose [cytoplasm] → ADP [cytoplasm] + proton [cytoplasm] + hydrogenphosphate [cytoplasm] + D-ribose [periplasm] | several | - | - | -
SALCNtex: Salicin diffusion extracellular to periplasm | Salicin [extracellular] ⇌ Salicin [periplasm] | several | - | - | -
SALCptspp: salicin transport via PEP:Pyr PTS, periplasmatic | Phosphoenolpyruvate [cytoplasm] + Salicin [periplasm] → Pyruvate [cytoplasm] + Salicin 6-phosphate [cytoplasm] | several | - | - | -
SBT_Dtex: D-glucitol diffusion extracellular to periplasm | D-glucitol [extracellular] ⇌ D-glucitol [periplasm] | several | - | - | -
SBTptspp: D sorbitol transport via PEPPyr PTS, periplasmatic | Phosphoenolpyruvate [cytoplasm] + D-glucitol [periplasm] → Pyruvate [cytoplasm] + D-Sorbitol 6-phosphate [cytoplasm] | several | - | - | -
SER_Dtex: D-serine diffusion extracellular to periplasm | D-serine [extracellular] ⇌ D-serine [periplasm] | several | - | - | -
DSERt2rpp: d_Serine transport via proton symport, periplasmatic | proton [periplasm] + D-serine [periplasm] ⇌ proton [cytoplasm] + D-serine [cytoplasm] | several | - | - | -
SER_Ltex: L-serine diffusion extracellular to periplasm | L-serine [extracellular] ⇌ L-serine [periplasm] | several | - | - | -
SERt2rpp: L-serine reversible transport via proton symport, periplasmatic | proton [periplasm] + L-serine [periplasm] ⇌ proton [cytoplasm] + L-serine [cytoplasm] | several | - | - | -
SHEMEtex: Siroheme diffusion extracellular to periplasm | Siroheme [extracellular] ⇌ Siroheme [periplasm] | several | - | - | -
SHEMEabcpp: Siroheme transport via ABC system, periplasmatic | ATP [cytoplasm] + Water [cytoplasm] + Siroheme [periplasm] → ADP [cytoplasm] + proton [cytoplasm] + hydrogenphosphate [cytoplasm] + Siroheme [cytoplasm] | several | - | - | -
SO4tex: sulfate diffusion extracellular to periplasm | sulfate [extracellular] ⇌ sulfate [periplasm] | several | - | - | -
SULabcpp: sulfate transport via ABC system, periplasmatic | ATP [cytoplasm] + Water [cytoplasm] + sulfate [periplasm] → ADP [cytoplasm] + proton [cytoplasm] + hydrogenphosphate [cytoplasm] + sulfate [cytoplasm] | several | 3.6.3.25 | - | -
SPMDtex: Spermidine diffusion extracellular to periplasm | Spermidine [extracellular] ⇌ Spermidine [periplasm] | several | - | - | -
SPMDabcpp: spermidine transport via ABC system, periplasmatic | ATP [cytoplasm] + Water [cytoplasm] + Spermidine [periplasm] → ADP [cytoplasm] + proton [cytoplasm] + hydrogenphosphate [cytoplasm] + Spermidine [cytoplasm] | several | 3.6.3.31 | - | -
SUCCtex: Succinate diffusion extracellular to periplasm | Succinate [extracellular] ⇌ Succinate [periplasm] | several | - | - | -
SUCCt2_2pp: succinate transport via proton symport (2 H), periplasmatic | 2 proton [periplasm] + Succinate [periplasm] → 2 proton [cytoplasm] + Succinate [cytoplasm] | several | - | - | -
SUCCt2rpp: succinate transport via proton symport, periplasmatic | proton [periplasm] + Succinate [periplasm] ⇌ proton [cytoplasm] + Succinate [cytoplasm] | several | - | - | -
SUCCt2_3pp: Succintate transport via proton symport (3 H), periplasmatic | 3 proton [periplasm] + Succinate [periplasm] → 3 proton [cytoplasm] + Succinate [cytoplasm] | several | - | - | -
SUCRtex: Sucrose diffusion extracellular to periplasm | Sucrose [extracellular] ⇌ Sucrose [periplasm] | several | - | - | -
SUCptspp: sucrose transport via PEP:Pyr PTS, periplasmatic | Phosphoenolpyruvate [cytoplasm] + Sucrose [periplasm] → Pyruvate [cytoplasm] + Sucrose 6-phosphate [cytoplasm] | several | - | - | -
TAURtex: Taurine diffusion extracellular to periplasm | Taurine [extracellular] ⇌ Taurine [periplasm] | several | - | - | -
TAURabcpp: taurine transport via ABC system, periplasmatic | ATP [cytoplasm] + Water [cytoplasm] + Taurine [periplasm] → ADP [cytoplasm] + proton [cytoplasm] + hydrogenphosphate [cytoplasm] + Taurine [cytoplasm] | several | 3.6.3.36 | - | -
THMtex: Thiamin diffusion extracellular to periplasm | Thiamin [extracellular] ⇌ Thiamin [periplasm] | several | - | - | -
THMabcpp: thiamine transport via ABC system, periplasmatic | ATP [cytoplasm] + Water [cytoplasm] + Thiamin [periplasm] → ADP [cytoplasm] + proton [cytoplasm] + hydrogenphosphate [cytoplasm] + Thiamin [cytoplasm] | several | - | - | -
TREtex: Trehalose diffusion extracellular to periplasm | Trehalose [extracellular] ⇌ Trehalose [periplasm] | several | - | - | -
TREptspp: trehalose transport via PEP:Pyr PTS, periplasmatic | Phosphoenolpyruvate [cytoplasm] + Trehalose [periplasm] → Pyruvate [cytoplasm] + alpha,alpha-Trehalose 6-phosphate [cytoplasm] | several | 2.7.1.69 | - | -
TRP_Ltex: L-tryptophan diffusion extracellular to periplasm | L-tryptophan [extracellular] ⇌ L-tryptophan [periplasm] | several | - | - | -
TRPt2rpp: L-tryptophan reversible transport via proton symport, periplasmatic | proton [periplasm] + L-tryptophan [periplasm] ⇌ proton [cytoplasm] + L-tryptophan [cytoplasm] | several | - | - | -
TSULtex: thiosulfate(2-) diffusion extracellular to periplasm | thiosulfate(2-) [extracellular] ⇌ thiosulfate(2-) [periplasm] | several | - | - | -
TSULabcpp: thiosulfate transport via ABC system, periplasmatic | ATP [cytoplasm] + Water [cytoplasm] + thiosulfate(2-) [periplasm] → ADP [cytoplasm] + proton [cytoplasm] + hydrogenphosphate [cytoplasm] + thiosulfate(2-) [cytoplasm] | several | 3.6.3.25 | - | -
TTDCAtex: tetradecanoate (n-C14:0) diffusion extracellular to periplasm | tetradecanoate (n-C14:0) [extracellular] ⇌ tetradecanoate (n-C14:0) [periplasm] | several | - | - | -
TTDCAt2pp: Tetradecanoate transport via proton symport, periplasmatic | proton [periplasm] + tetradecanoate (n-C14:0) [periplasm] → proton [cytoplasm] + tetradecanoate (n-C14:0) [cytoplasm] | several | - | - | -
TYR_Ltex: L-tyrosine diffusion extracellular to periplasm | L-tyrosine [extracellular] ⇌ L-tyrosine [periplasm] | several | - | - | -
TYRt2rpp: L-tyrosine reversible transport via proton symport, periplasmatic | proton [periplasm] + L-tyrosine [periplasm] ⇌ proton [cytoplasm] + L-tyrosine [cytoplasm] | several | - | - | -
URAtex: uracil diffusion extracellular to periplasm | uracil [extracellular] ⇌ uracil [periplasm] | several | - | - | -
URAt2pp: uracil transport in via proton symport, periplasmatic | proton [periplasm] + uracil [periplasm] → proton [cytoplasm] + uracil [cytoplasm] | several | - | - | -
VAL_Ltex: L-valine diffusion extracellular to periplasm | L-valine [extracellular] ⇌ L-valine [periplasm] | several | - | - | -
VALabcpp: L-valine transport via ABC system, periplasmatic | ATP [cytoplasm] + Water [cytoplasm] + L-valine [periplasm] → ADP [cytoplasm] + proton [cytoplasm] + hydrogenphosphate [cytoplasm] + L-valine [cytoplasm] | several | - | - | -
VALt2rpp: L-valine reversible transport via proton symport, periplasmatic | proton [periplasm] + L-valine [periplasm] ⇌ proton [cytoplasm] + L-valine [cytoplasm] | several | - | - | -
XANtex: Xanthine diffusion extracellular to periplasm | Xanthine [extracellular] ⇌ Xanthine [periplasm] | several | - | - | -
XANt2pp: xanthine transport in via proton symport, periplasmatic | proton [periplasm] + Xanthine [periplasm] → proton [cytoplasm] + Xanthine [cytoplasm] | several | - | - | -
ZN2tex: Zinc diffusion extracellular to periplasm | Zinc [extracellular] ⇌ Zinc [periplasm] | several | - | - | -
ZNabcpp: zinc transport via ABC system, periplasmatic | ATP [cytoplasm] + Water [cytoplasm] + Zinc [periplasm] → ADP [cytoplasm] + proton [cytoplasm] + hydrogenphosphate [cytoplasm] + Zinc [cytoplasm] | several | 3.6.3.5 | - | -